Trehalose biosynthesis I

Organism: Galdieria sulphuraria
Source: Plant Reactome R-GSU-1119516; GO: trehalose biosynthetic process (GO:0005992)

Inferred computationally, by protein orthology, from the curated rice pathway; names of forms and residue numbers follow that pathway's proteins.

Part of: Carbohydrate metabolism

Steps in order:

1. alpha,alpha-trehalose-phosphate synthase (UDP-forming)
G6P + UDP-Glc -> UDP + αα-T6P + H+
Location: cytosol
Catalysed by: Gasu_01880, alpha,alpha-trehalose-phosphate synthase (UDP-forming) activity (EC 2.4.1.15)
Where:
  G6P = alpha-D-glucose 6-phosphate(2-)
  UDP-Glc = UDP-alpha-D-glucose(2-)
  αα-T6P = alpha,alpha-trehalose 6-phosphate
Leads to: step 2

2. Trehalose-phosphatase
αα-T6P + H2O -> alpha,alpha'-trehalose + Pi
Location: cytosol
Catalysed by: Homologues of trehalose-phosphatase (LOC_Os10g40550), trehalose-phosphatase activity (EC 3.1.3.12)
Where:
  Homologues of trehalose-phosphatase (LOC_Os10g40550) = any of Gasu_25840, Gasu_55870

Participating genes (3): Gasu_01880, Gasu_25840, Gasu_55870